Organism: Streptomyces fungicidicus. Proteins placed by automatic annotation (unreviewed entries).

Sub-pathway: FMN from riboflavin (ATP route)
Step 1 of 1: riboflavin kinase (EC 2.7.1.26); FAD synthase (EC 2.7.7.2). Genes: CNQ36_28580 (A0A494UVT5)
  riboflavin + ATP = FMN + ADP + H(+) [RHEA:14357]
  FMN + ATP + H(+) = FAD + diphosphate [RHEA:17237]

Pathway: FMN biosynthesis (cofactor biosynthesis) in Streptomyces fungicidicus.
